A KEGG organism pathway
Organism: Leifsonia sp. PS1209 (Prokaryotes > Bacteria > Actinomycetota > Leifsonia)
The steps and any description are KEGG's general ones. This genome's genes are matched to them by orthology.
Only part of this genome's gene assignments is listed here.

## Genes
- rplA (HF024_03570): large subunit ribosomal protein L1 [K02863]
- rplJ (HF024_03680): large subunit ribosomal protein L10 [K02864]
- rplK (HF024_03565): large subunit ribosomal protein L11 [K02867]
- rplN (HF024_14870): large subunit ribosomal protein L14 [K02874]
- rplO (HF024_14830): large subunit ribosomal protein L15 [K02876]
- rplP (HF024_14885): large subunit ribosomal protein L16 [K02878]
- rplQ (HF024_14785): large subunit ribosomal protein L17 [K02879]
- rplR (HF024_14845): large subunit ribosomal protein L18 [K02881]
- rplT (HF024_05670): large subunit ribosomal protein L20 [K02887]
- rplU (HF024_09185): large subunit ribosomal protein L21 [K02888]
- rplV (HF024_14895): large subunit ribosomal protein L22 [K02890]
- rplW (HF024_14910): large subunit ribosomal protein L23 [K02892]
- rplX (HF024_14865): large subunit ribosomal protein L24 [K02895]
- HF024_12830: 50S ribosomal protein L25/general stress protein Ctc [K02897]
- rpmA (HF024_09190): large subunit ribosomal protein L27 [K02899]
- rpmB (HF024_19450): large subunit ribosomal protein L28 [K02902]
- rplC (HF024_14920): large subunit ribosomal protein L3 [K02906]
- rpmD (HF024_14835): large subunit ribosomal protein L30 [K02907]
- rpmF (HF024_08390): large subunit ribosomal protein L32 [K02911]
- rpmG (HF024_19445): large subunit ribosomal protein L33 [K02913]
- rpmH (HF024_19630): large subunit ribosomal protein L34 [K02914]
- rpmI (HF024_05665): large subunit ribosomal protein L35 [K02916]
- rpmJ (HF024_14805): large subunit ribosomal protein L36 [K02919]
- rplD (HF024_14915): large subunit ribosomal protein L4 [K02926]
- rplE (HF024_14860): large subunit ribosomal protein L5 [K02931]
- rplF (HF024_14850): large subunit ribosomal protein L6 [K02933]
- rplL (HF024_03685): large subunit ribosomal protein L7/L12 [K02935]
- rplI (HF024_19540): large subunit ribosomal protein L9 [K02939]
- rpsA (HF024_10460): small subunit ribosomal protein S1 [K02945]
- rpsK (HF024_14795): small subunit ribosomal protein S11 [K02948]
- rpsM (HF024_14800): small subunit ribosomal protein S13 [K02952]
- rpsN (HF024_19440): small subunit ribosomal protein S14 [K02954]
- rpsO (HF024_07320): small subunit ribosomal protein S15 [K02956]
- rpsP (HF024_08475): small subunit ribosomal protein S16 [K02959]
- rpsQ (HF024_14875): small subunit ribosomal protein S17 [K02961]
- rpsS (HF024_14900): small subunit ribosomal protein S19 [K02965]
- rpsB (HF024_08570): small subunit ribosomal protein S2 [K02967]
- rpsC (HF024_14890): small subunit ribosomal protein S3 [K02982]
- rpsD (HF024_10865): small subunit ribosomal protein S4 [K02986]
- rpsE (HF024_14840): small subunit ribosomal protein S5 [K02988]
- rpsF (HF024_19555): small subunit ribosomal protein S6 [K02990]
- rpsG (HF024_14945): small subunit ribosomal protein S7 [K02992]
- rpsH (HF024_14855): small subunit ribosomal protein S8 [K02994]
- rpsI (HF024_14750): small subunit ribosomal protein S9 [K02996]

The pathway described above: Ribosome - Leifsonia sp. PS1209
KEGG pathway leif03010
Class: Genetic Information Processing > Translation
